MapMan bin: Chromatin organisation > DNA methylation > RNA-independent DNA methylation > BRAT1-BRP1 anti-silencing regulator complex
Species: Glycine max
Database: MapMan bin assignment (PLAZA 5.0)
Identifier: 12.5.2.6
Parent bin: Chromatin organisation > DNA methylation > RNA-independent DNA methylation
Child terms with annotated genes: Chromatin organisation > DNA methylation > RNA-independent DNA methylation > BRAT1-BRP1 anti-silencing regulator complex > component BRAT1 (2); Chromatin organisation > DNA methylation > RNA-independent DNA methylation > BRAT1-BRP1 anti-silencing regulator complex > component BRP1 (2)

Chromatin organisation > DNA methylation > RNA-independent DNA methylation > BRAT1-BRP1 anti-silencing regulator complex > component BRAT1 (2):
LOC100783127, LOC100787765

Chromatin organisation > DNA methylation > RNA-independent DNA methylation > BRAT1-BRP1 anti-silencing regulator complex > component BRP1 (2):
- LOC100803849 (uncharacterized LOC100803849)
- LOC100817519 (uncharacterized LOC100817519)
